Organism: Glycine max
Source: MapMan bin assignment (PLAZA 5.0)

Genes assigned to this bin (2):
- Glyma.18G013000
- LOC100802744 (protein GLE1)

MapMan bin: RNA processing > messenger ribonucleoparticle (mRNP) export > mRNP remodeling > LOS4 helicase-regulatory factor (GLE1)
Identifier: 16.10.3.2
Parent bin: RNA processing > messenger ribonucleoparticle (mRNP) export > mRNP remodeling
